A KEGG organism pathway
Organism: Lysinibacillus varians (Prokaryotes > Bacteria > Bacilli > Lysinibacillus)
Genes are placed on KEGG's reference pathway by orthology. The organism may not use every step.

Reaction sequence 1:
1. Uracil <=> 5,6-Dihydrouracil. 5,6-Dihydrouracil + NAD+ <=> Uracil + NADH + H+ (R00977, EC 1.3.1.1). Catalysed by dihydropyrimidine dehydrogenase (NAD+) subunit PreT: T479_07680; dihydropyrimidine dehydrogenase (NAD+) subunit PreA: T479_07685.
2. 5,6-Dihydrouracil <=> 3-Ureidopropionate. 5,6-Dihydrouracil + H2O <=> 3-Ureidopropionate (R02269, EC 3.5.2.2). Catalysed by dihydropyrimidinase: T479_07675.
3. 3-Ureidopropionate <=> beta-Alanine. 3-Ureidopropionate + H2O <=> beta-Alanine + CO2 + Ammonia (R00905, EC 3.5.1.6). Catalysed by beta-ureidopropionase / N-carbamoyl-L-amino-acid hydrolase: T479_07670.
4. New starting compound: Thymine => (R)-5,6-Dihydrothymine. (R)-5,6-Dihydrothymine + NAD+ <=> Thymine + NADH + H+ (R11026, EC 1.3.1.1). Catalysed by dihydropyrimidine dehydrogenase (NAD+) subunit PreT: T479_07680; dihydropyrimidine dehydrogenase (NAD+) subunit PreA: T479_07685.
5. (R)-5,6-Dihydrothymine => (R)-3-Ureidoisobutyrate. (R)-5,6-Dihydrothymine + H2O <=> (R)-3-Ureidoisobutyrate (R03055, EC 3.5.2.2). Catalysed by dihydropyrimidinase: T479_07675.
6. (R)-3-Ureidoisobutyrate => (R)-3-Amino-2-methylpropanoate. (R)-3-Ureidoisobutyrate + H2O <=> (R)-3-Amino-2-methylpropanoate + CO2 + Ammonia (R04666, EC 3.5.1.6). Catalysed by beta-ureidopropionase / N-carbamoyl-L-amino-acid hydrolase: T479_07670.

Further reactions:
* Propanoyl-CoA <=> Propenoyl-CoA. Electron-transferring flavoprotein + Propanoyl-CoA <=> Reduced electron-transferring flavoprotein + Propenoyl-CoA (R04432, EC 1.3.8.1). Catalysed by butyryl-CoA dehydrogenase: T479_02655.
* 3-Oxopropanoate => Acetyl-CoA. 3-Oxopropanoate + CoA + NAD+ <=> Acetyl-CoA + CO2 + NADH + H+ (R00705, EC 1.2.1.18, 1.2.1.27). Catalysed by malonate-semialdehyde dehydrogenase (acetylating) / methylmalonate-semialdehyde dehydrogenase: T479_03940, T479_07660.
* 3-Oxopropanoate => Acetyl-CoA. 3-Oxopropanoate + CoA + NADP+ <=> Acetyl-CoA + CO2 + NADPH + H+ (R00706, EC 1.2.1.18). Catalysed by malonate-semialdehyde dehydrogenase (acetylating) / methylmalonate-semialdehyde dehydrogenase: T479_03940, T479_07660.
* beta-Alanine => Pantothenate. ATP + (R)-Pantoate + beta-Alanine <=> AMP + Diphosphate + Pantothenate (R02473, EC 6.3.2.1). Catalysed by pantoate--beta-alanine ligase: T479_07630.
* L-Aspartate => beta-Alanine. L-Aspartate <=> beta-Alanine + CO2 (R00489, EC 4.1.1.11). Catalysed by aspartate 1-decarboxylase: T479_07635.
* 3-Aminopropanal => beta-Alanine. 3-Aminopropanal + NAD+ + H2O <=> beta-Alanine + NADH + H+ (R00904, EC 1.2.1.3). Catalysed by aldehyde dehydrogenase (NAD+): T479_10935, T479_08870, T479_03780.
* 4-Aminobutyraldehyde => 4-Aminobutanoate. 4-Aminobutyraldehyde + NAD+ + H2O <=> 4-Aminobutanoate + NADH + H+ (R02549, EC 1.2.1.3). Catalysed by aldehyde dehydrogenase (NAD+): T479_10935, T479_08870, T479_03780.

This pathway is beta-Alanine metabolism - Lysinibacillus varians.
KEGG pathway lgy00410
Class: Metabolism > Metabolism of other amino acids

Modules complete in this genome:
* Pyrimidine degradation, uracil => beta-alanine, thymine => 3-aminoisobutanoate (M00046)
